MapMan bin: Protein homeostasis > ubiquitin-proteasome system > ubiquitin-fold protein conjugation > ubiquitin conjugation (ubiquitylation) > polyubiquitination > Ubc13-Uev1 conjugating E2 complex > component Uev1
Species: Punica granatum
Database: MapMan bin assignment (PLAZA 5.0)
Identifier: 19.2.2.1.5.1.2
Parent bin: Protein homeostasis > ubiquitin-proteasome system > ubiquitin-fold protein conjugation > ubiquitin conjugation (ubiquitylation) > polyubiquitination > Ubc13-Uev1 conjugating E2 complex

Genes assigned to this bin (3):
- PGR102G0935
- PGR142G0366
- PGR142G2370
